Oribacterium_sp._NK2B42_[OrispNK2B42_FD]-draft (thh32/MiMiC2): wax esters biosynthesis II
Organism: Oribacterium sp. NK2B42
33 reactions and 1 gene.

- ATP + CoA + Butyrate => PPi + H+ + AMP + Butyryl-CoA in the cytosol. Butanoate:CoA ligase (AMP-forming) (EC 6.2.1.3), encoded by scaffold00019_19431_17932.
- ATP + CoA + Palmitate => PPi + H+ + AMP + Palmitoyl-CoA in the cytosol. Palmitate:CoA ligase (AMP-forming) (EC 6.2.1.3), encoded by scaffold00019_19431_17932.
- ATP + CoA + fa1 => PPi + AMP + fa1coa in the cytosol. FACOAL140(ISO) (EC 6.2.1.3), encoded by scaffold00019_19431_17932.
- ATP + CoA + fa4 => PPi + AMP + fa4coa in the cytosol. FACOAL150(anteiso) (EC 6.2.1.3), encoded by scaffold00019_19431_17932.
- ATP + CoA + fa3 => PPi + AMP + fa3coa in the cytosol. FACOAL150(ISO) (EC 6.2.1.3), encoded by scaffold00019_19431_17932.
- ATP + CoA + fa6 => PPi + AMP + fa6coa in the cytosol. FACOAL160(ISO) (EC 6.2.1.3), encoded by scaffold00019_19431_17932.
- ATP + CoA + fa12 => PPi + AMP + fa12coa in the cytosol. FACOAL170(anteiso) (EC 6.2.1.3), encoded by scaffold00019_19431_17932.
- ATP + CoA + fa11 => PPi + AMP + fa11coa in the cytosol. FACOAL170(ISO) (EC 6.2.1.3), encoded by scaffold00019_19431_17932.
- ATP + CoA + Myristic acid => PPi + H+ + AMP + Myristoyl-CoA in the cytosol. acyl-coenzyme A ligase (EC 6.2.1.3), encoded by scaffold00019_19431_17932.
- ATP [cytosol] + CoA [cytosol] + H+ [extracellular space] + Decanoate [extracellular space] => PPi [cytosol] + 2 H+ [cytosol] + AMP [cytosol] + Decanoyl-CoA [cytosol]. fatty-acid-CoA ligase (decanoate transport via vectoral Co-A coupling) (EC 6.2.1.3), encoded by scaffold00019_19431_17932.
- ATP [cytosol] + CoA [cytosol] + H+ [extracellular space] + ddca [extracellular space] => PPi [cytosol] + 2 H+ [cytosol] + AMP [cytosol] + Lauroyl-CoA [cytosol]. fatty-acid-CoA ligase (dodecanoate transport via vectoral Co-A coupling) (EC 6.2.1.3), encoded by scaffold00019_19431_17932.
- ATP [cytosol] + CoA [cytosol] + H+ [extracellular space] + Myristic acid [extracellular space] => PPi [cytosol] + 2 H+ [cytosol] + AMP [cytosol] + Myristoyl-CoA [cytosol]. fatty-acid-CoA ligase (tetradecanoate transport via vectoral Co-A coupling) (EC 6.2.1.3), encoded by scaffold00019_19431_17932.
- ATP [cytosol] + CoA [cytosol] + H+ [extracellular space] + tetradecenoate [extracellular space] => PPi [cytosol] + H+ [cytosol] + AMP [cytosol] + Tetradecenoyl-CoA [cytosol]. fatty-acid-CoA ligase (tetradecenoate transport via vectoral Co-A coupling) (EC 6.2.1.3), encoded by scaffold00019_19431_17932.
- ATP [cytosol] + CoA [cytosol] + H+ [extracellular space] + Palmitate [extracellular space] => PPi [cytosol] + 2 H+ [cytosol] + AMP [cytosol] + Palmitoyl-CoA [cytosol]. fatty-acid-CoA ligase (hexadecanoate transport via vectoral Co-A coupling) (EC 6.2.1.3), encoded by scaffold00019_19431_17932.
- ATP [cytosol] + CoA [cytosol] + H+ [extracellular space] + hexadecenoate [extracellular space] => PPi [cytosol] + H+ [cytosol] + AMP [cytosol] + Hexadecenoyl-CoA [cytosol]. fatty-acid-CoA ligase (hexadecenoate transport via vectoral Co-A coupling) (EC 6.2.1.3), encoded by scaffold00019_19431_17932.
- ATP [cytosol] + CoA [cytosol] + H+ [extracellular space] + ocdca [extracellular space] => PPi [cytosol] + 2 H+ [cytosol] + AMP [cytosol] + strcoa [cytosol]. fatty-acid-CoA ligase (octadecanoate transport via vectoral Co-A coupling) (EC 6.2.1.3), encoded by scaffold00019_19431_17932.
- ATP [cytosol] + CoA [cytosol] + H+ [extracellular space] + octadecenoate [extracellular space] => PPi [cytosol] + H+ [cytosol] + AMP [cytosol] + Octadecenoyl-CoA [cytosol]. fatty-acid-CoA ligase (octadecenoate transport via vectoral Co-A coupling) (EC 6.2.1.3), encoded by scaffold00019_19431_17932.
- ATP [cytosol] + CoA [cytosol] + H+ [extracellular space] + Hexanoate [extracellular space] => PPi [cytosol] + 2 H+ [cytosol] + AMP [cytosol] + Hexanoyl-CoA [cytosol]. fatty-acid-CoA ligase (hexanoate transport via vectoral Co-A coupling) (EC 6.2.1.3), encoded by scaffold00019_19431_17932.
- ATP [cytosol] + CoA [cytosol] + H+ [extracellular space] + octanoate [extracellular space] => PPi [cytosol] + 2 H+ [cytosol] + AMP [cytosol] + Octanoyl-CoA [cytosol]. fatty-acid-CoA ligase (octanoate transport via vectoral Co-A coupling) (EC 6.2.1.3), encoded by scaffold00019_19431_17932.
- ATP + CoA + octanoate => PPi + H+ + AMP + Octanoyl-CoA in the cytosol. octanoyl-CoA ligase (EC 6.2.1.3), encoded by scaffold00019_19431_17932.
- ATP + CoA + octadecynoate => PPi + AMP + Octadecynoyl-CoA in the cytosol. fatty-acid--CoA ligase (octadecynoate) (EC 6.2.1.3), encoded by scaffold00019_19431_17932.
- ATP + CoA + ocdca => PPi + H+ + AMP + strcoa in the cytosol. acyl-coenzyme A ligase (EC 6.2.1.3), encoded by scaffold00019_19431_17932.
- ATP + CoA + ddca => PPi + H+ + AMP + Lauroyl-CoA in the cytosol. acyl-coenzyme A ligase (EC 6.2.1.3), encoded by scaffold00019_19431_17932.
- ATP + CoA + Decanoate => PPi + H+ + AMP + Decanoyl-CoA in the cytosol. fatty-acid--CoA ligase (decanoate), peroxisomal (EC 6.2.1.3), encoded by scaffold00019_19431_17932.
- ATP + CoA + Fatty acid (Iso-C16:1) <=> PPi + H+ + AMP + Iso-C16:1 CoA in the cytosol. fatty-acid--CoA ligase (Iso-C16:1) (EC 6.2.1.3), encoded by scaffold00019_19431_17932.
- ATP + CoA + Fatty acid (Anteiso-C17:1) <=> PPi + H+ + AMP + Anteiso-C17:1 CoA in the cytosol. fatty-acid--CoA ligase (anteiso-C17:1) (EC 6.2.1.3), encoded by scaffold00019_19431_17932.
- ATP + CoA + Fatty acid (Iso-C17:1) <=> PPi + H+ + AMP + Iso-C17:1 CoA in the cytosol. fatty-acid--CoA ligase (Iso-C17:1) (EC 6.2.1.3), encoded by scaffold00019_19431_17932.
- ATP + CoA + fa1 => PPi + AMP + Iso-C14:0 CoA in the cytosol. fatty-acid--CoA ligase (Iso-C14:0) (EC 6.2.1.3), encoded by scaffold00019_19431_17932.
- ATP + CoA + fa4 => PPi + AMP + Anteiso-C15:0 CoA in the cytosol. fatty-acid--CoA ligase (anteiso-C15:0) (EC 6.2.1.3), encoded by scaffold00019_19431_17932.
- ATP + CoA + fa3 => PPi + AMP + Iso-C15:0 CoA in the cytosol. fatty-acid--CoA ligase (Iso-C15:0) (EC 6.2.1.3), encoded by scaffold00019_19431_17932.
- ATP + CoA + fa6 => PPi + AMP + Iso-C16:0 CoA in the cytosol. fatty-acid--CoA ligase (Iso-C16:0) (EC 6.2.1.3), encoded by scaffold00019_19431_17932.
- ATP + CoA + fa11 => PPi + AMP + Iso-C17:0 CoA in the cytosol. fatty-acid--CoA ligase (Iso-C17:0) (EC 6.2.1.3), encoded by scaffold00019_19431_17932.
- ATP + CoA + Oleate => PPi + H+ + AMP + cis-octadec-9-enoyl-coa in the cytosol. acyl coa transferase (c18:1(c9)) (EC 6.2.1.3), encoded by scaffold00019_19431_17932.